One subsystem of EMBL GEMs Weeksella virosa DSM 16922, a genome-scale metabolic model of Weeksella virosa DSM 16922: 4 reactions and 4 genes.
The model file names no subsystems; reactions are grouped by the subsystem or pathway that their identifiers have in BiGG, VMH, KEGG or MetaCyc, so a group may be only a fragment of its pathway.

- L-Glutamine + H2O → L-Glutamate + Ammonium in the periplasm. Glutaminase (EC 6.3.5.5), encoded by WP_013597407.1.
- ATP + L-Glutamate + Ammonium → ADP + L-Glutamine + H+ + Phosphate in the cytosol. Glutamine synthetase (EC 6.3.1.2), encoded by WP_013598313.1.
- L-Glutamine + H2O → L-Glutamate + Ammonium in the cytosol. Glutaminase (EC 6.3.5.5), encoded by WP_013599163.1.
- L-Glutamate + H+ → 4-Aminobutanoate + CO2 in the cytosol. Glutamate Decarboxylase (EC 4.1.1.15), encoded by WP_013599161.1.

Genes: WP_013598313.1, WP_013599161.1, WP_013599163.1, WP_013597407.1

Subsystem: Glutamate metabolism